Fructose and mannose metabolism in Microbacterium ginsengisoli DSM 18659
Subsystem of EMBL GEMs Microbacterium ginsengisoli DSM 18659, a genome-scale metabolic model of Microbacterium ginsengisoli DSM 18659. It holds 3 reactions and 3 genes.
The model file names no subsystems; reactions are grouped by the subsystem or pathway that their identifiers have in BiGG, VMH, KEGG or MetaCyc, so a group may be only a fragment of its pathway.

1. D Fructose 1 phosphate D glyceraldehyde 3 phosphate lyase (FBA2), EC 4.1.2.13
   D-Fructose 1-phosphate ⇌ Dihydroxyacetone phosphate + D-Glyceraldehyde  (cytosol)
   Genes: RR49_RS07240 [WP_045247407_1]

2. L-rhamnose transport via proton symport (RMNt)
   H+ [extracellular space] + L-Rhamnose [extracellular space] → H+ [cytosol] + L-Rhamnose [cytosol]

3. D sorbitol dehydrogenase  D fructose producing (SBTD_D2), EC 1.1.1.15
   Nicotinamide adenine dinucleotide + D-Sorbitol → D-Fructose + H+ + Nicotinamide adenine dinucleotide - reduced  (cytosol)
   Genes: RR49_RS09365 [WP_045247806_1] or RR49_RS13260 [WP_045248582_1]

Genes: RR49_RS07240, RR49_RS09365, RR49_RS13260